Pyridoxine 5'-phosphate biosynthesis in Geodermatophilus pulveris

Class: Cofactor biosynthesis. Proteins placed by automatic annotation (unreviewed entries).

Sub-pathway: pyridoxine 5'-phosphate from D-erythrose 4-phosphate
Step 3 of 5: phosphoserine transaminase (EC 2.6.1.52). Genes: serC (SAMN06893096_107175, A0A239H3G7)
  O-phospho-L-serine + 2-oxoglutarate = 3-phosphooxypyruvate + L-glutamate [RHEA:14329]
  4-(phosphooxy)-L-threonine + 2-oxoglutarate = (R)-3-hydroxy-2-oxo-4-phosphooxybutanoate + L-glutamate [RHEA:16573]
